Organism: Solanum tuberosum
Source: MapMan bin assignment (Mercator4 v7, UniTato)

Genes assigned to this bin (1):
- Soltu.DM.05G004350

MapMan bin: External stimuli response > symbiont > lipid biosynthesis and transfer > palmitoyl-ACP thioesterase *(FatM)
Identifier: 26.10.3.1
Parent bin: External stimuli response > symbiont > lipid biosynthesis and transfer
